Organism: Rattus norvegicus (translated from human by orthology)
Evidence: text mining, prediction, high-throughput screens or automatic expansion of pathway diagrams; not curated as such by hand

Text-mined or predicted regulation:
- Transcription factors without a cited paper, each regulates transcription of [this gene product]: A6IHA5, A6JMJ5, Srebf1 [ReMap, DoRothEA confidence D]; E2f4 [ARACNe-GTEx, PAZAR, DoRothEA confidence D]; Ets1, Foxp1, Hnf4a, Tfap2c [PAZAR, DoRothEA confidence D]

Target: Stk11ip
Identifier: A0A0G2K9H2